Target: Cbx4
Organism: Rattus norvegicus (translated from human by orthology)
Evidence: text mining, prediction, high-throughput screens or automatic expansion of pathway diagrams; not curated as such by hand
Identifier: A0A8I6ACN6

Text-mined or predicted regulation:
- A0A0G2QBZ5 regulates transcription of Cbx4 [FANTOM4, DoRothEA confidence D; PMID 10965896]
- Thra (Thyroid hormone receptor alpha) regulates transcription of Cbx4 [FANTOM4, DoRothEA confidence D; PMID 10965896]
- Transcription factors without a cited paper, each regulates transcription of Cbx4: A0A8I5ZMQ8 [HOCOMOCO, PAZAR, DoRothEA confidence C]; A0A8I6AMA1, A6HRJ3, A6HTZ6, A6I0N3, A6JIQ4, A6K4S7, Arid2, Bcl6, Bhlhe40, Cebpd, Creb1, Cux1, E2f4, E2f6, Etv1, Etv4, Hnf4g, Irf1, Kdm5b, Klf1, Klf5, Max, Maz, Mbd1, Mbd3, Mnt, Mxi1, Mynn, Neurod1, Nfe2l2, Nr1h2, Pax5, Prdm14, Setdb1, Smad1, Sox13, Sp1, Tbp, Yy1, Zbtb7a, Zeb1, Zfp658, Zhx2, Zkscan1, Znf740 [ReMap, DoRothEA confidence D]; A6KC47, Egr1 [PAZAR, ReMap, DoRothEA confidence B]; Atf4 [JASPAR, ReMap, DoRothEA confidence C]; Cebpb [ENCODE-proximal]; Esr1, Fos, Foxa1, Gata3, Hnf4a, Mitf, Tfap2c, Zfp263 [PAZAR, DoRothEA confidence D]